A KEGG organism pathway
Organism: Corynebacterium epidermidicanis (Prokaryotes > Bacteria > Actinomycetota > Corynebacterium)
Projected from a reference pathway through KEGG orthologs, so not all of it need apply to this organism.

Reaction sequence 1 (genes listed for only part of it):
Step 1: Sulfur-carrier protein => Adenylyl-[sulfur-carrier protein]. Reaction R07459. No gene is listed for this step.
Step 2: Adenylyl-[sulfur-carrier protein] => Thiocarboxy-[sulfur-carrier protein]. Reaction R07461. No gene is listed for this step.
Step 3: New starting compound: Glycine => Iminoglycine. Glycine + Oxygen <=> Iminoglycine + Hydrogen peroxide (R07463, EC 1.4.3.19). Catalysed by glycine oxidase: thiO (CEPID_12400).
Step 4: 1-Deoxy-D-xylulose 5-phosphate + Iminoglycine + Thiocarboxy-[sulfur-carrier protein] => 2-[(2R,5Z)-2-Carboxy-4-methylthiazol-5(2H)-ylidene]ethyl phosphate. 1-Deoxy-D-xylulose 5-phosphate + Iminoglycine + Thiocarboxy-[sulfur-carrier protein] <=> 2-[(2R,5Z)-2-Carboxy-4-methylthiazol-5(2H)-ylidene]ethyl phosphate + Sulfur-carrier protein + 2 H2O (R10247, EC 2.8.1.10). Catalysed by thiazole synthase: thiG (CEPID_12410).
Step 5: 2-[(2R,5Z)-2-Carboxy-4-methylthiazol-5(2H)-ylidene]ethyl phosphate => 2-(2-Carboxy-4-methylthiazol-5-yl)ethyl phosphate. Reaction R09977. No gene is listed for this step.
Step 6: New starting compound: Aminoimidazole ribotide => 4-Amino-2-methyl-5-(phosphooxymethyl)pyrimidine. Aminoimidazole ribotide + S-Adenosyl-L-methionine <=> 4-Amino-2-methyl-5-(phosphooxymethyl)pyrimidine + 5'-Deoxyadenosine + L-Methionine + Formate + CO (R03472, EC 4.1.99.17). Catalysed by phosphomethylpyrimidine synthase: thiC (CEPID_05225).
Step 7: 4-Amino-2-methyl-5-(phosphooxymethyl)pyrimidine => 4-Amino-5-hydroxymethyl-2-methylpyrimidine diphosphate. ATP + 4-Amino-2-methyl-5-(phosphooxymethyl)pyrimidine <=> ADP + 4-Amino-5-hydroxymethyl-2-methylpyrimidine diphosphate (R04509, EC 2.7.4.7). Catalysed by hydroxymethylpyrimidine/phosphomethylpyrimidine kinase: theD (CEPID_06190).
Step 8: 4-Amino-5-hydroxymethyl-2-methylpyrimidine diphosphate + 2-(2-Carboxy-4-methylthiazol-5-yl)ethyl phosphate => Thiamin monophosphate. 4-Amino-5-hydroxymethyl-2-methylpyrimidine diphosphate + 2-(2-Carboxy-4-methylthiazol-5-yl)ethyl phosphate <=> Thiamin monophosphate + Diphosphate + CO2 (R10712, EC 2.5.1.3). Catalysed by thiamine-phosphate pyrophosphorylase: thiE (CEPID_12395).
Step 9: Thiamin monophosphate => Thiamin diphosphate. ATP + Thiamin monophosphate <=> ADP + Thiamin diphosphate (R00617, EC 2.7.4.16). Catalysed by thiamine-monophosphate kinase: thiL (CEPID_05575).

Reaction sequence 2 (genes listed for only part of it):
Step 1: 5-(2-Hydroxyethyl)-4-methylthiazole => 4-Methyl-5-(2-phosphooxyethyl)thiazole. Reaction R04448. No gene is listed for this step.
Step 2: New starting compound: 4-Amino-5-hydroxymethyl-2-methylpyrimidine => 4-Amino-2-methyl-5-(phosphooxymethyl)pyrimidine. ATP + 4-Amino-5-hydroxymethyl-2-methylpyrimidine <=> ADP + 4-Amino-2-methyl-5-(phosphooxymethyl)pyrimidine (R03471, EC 2.7.1.49). Catalysed by hydroxymethylpyrimidine/phosphomethylpyrimidine kinase: theD.
Step 3: 4-Amino-2-methyl-5-(phosphooxymethyl)pyrimidine => 4-Amino-5-hydroxymethyl-2-methylpyrimidine diphosphate. Reaction R04509 (theD), as in step 7 of reaction sequence 1.
Step 4: 4-Amino-5-hydroxymethyl-2-methylpyrimidine diphosphate + 4-Methyl-5-(2-phosphooxyethyl)thiazole => Thiamin monophosphate. 4-Amino-5-hydroxymethyl-2-methylpyrimidine diphosphate + 4-Methyl-5-(2-phosphooxyethyl)thiazole <=> Diphosphate + Thiamin monophosphate (R03223, EC 2.5.1.3). Catalysed by thiamine-phosphate pyrophosphorylase: thiE.

Further reactions:
* Thiamin monophosphate => Thiamine. Thiamin monophosphate + H2O <=> Thiamine + Orthophosphate (R02135, EC 3.1.3.100). Catalysed by ribosome biogenesis GTPase / thiamine phosphate phosphatase: CEPID_03320.
* Thiamin diphosphate => Thiamin monophosphate. Thiamin diphosphate + H2O <=> Thiamin monophosphate + Orthophosphate (R00615, EC 3.6.1.-). Catalysed by ribosome biogenesis GTPase / thiamine phosphate phosphatase: CEPID_03320.
* Thiamin diphosphate => Thiamin triphosphate. Thiamin diphosphate + ADP <=> Thiamin triphosphate + AMP (R11319, EC 2.7.4.3). Catalysed by adenylate kinase: adk (CEPID_02135).
* D-Glyceraldehyde 3-phosphate + Pyruvate => 1-Deoxy-D-xylulose 5-phosphate. Pyruvate + D-Glyceraldehyde 3-phosphate <=> 1-Deoxy-D-xylulose 5-phosphate + CO2 (R05636, EC 2.2.1.7). Catalysed by 1-deoxy-D-xylulose-5-phosphate synthase: dxs (CEPID_07245).
* [Enzyme]-cysteine + L-Cysteine => [Enzyme]-S-sulfanylcysteine. [Enzyme]-cysteine + L-Cysteine <=> [Enzyme]-S-sulfanylcysteine + L-Alanine (R07460, EC 2.8.1.7). Catalysed by cysteine desulfurase: iscS (CEPID_05200).

Compounds on the reference map, across all species:
NAD+; Pyridoxal phosphate; Pyruvate; Glycine; Thiamin diphosphate; L-Tyrosine; L-Cysteine; D-Glyceraldehyde 3-phosphate; Thiamine; Thiamin monophosphate; 4-Amino-5-hydroxymethyl-2-methylpyrimidine; Thiamine acetic acid; Thiamin triphosphate; Aminoimidazole ribotide; 5-(2-Hydroxyethyl)-4-methylthiazole; 4-Methyl-5-(2-phosphooxyethyl)thiazole; 4-Amino-2-methyl-5-(phosphooxymethyl)pyrimidine; 4-Amino-5-hydroxymethyl-2-methylpyrimidine diphosphate; Thiamine aldehyde; 1-Deoxy-D-xylulose 5-phosphate; Iminoglycine; Sulfur-carrier protein; [Enzyme]-cysteine; [Enzyme]-S-sulfanylcysteine; Adenylyl-[sulfur-carrier protein]; Thiocarboxy-[sulfur-carrier protein]; N-Formyl-4-amino-5-aminomethyl-2-methylpyrimidine; 2-[(2R,5Z)-2-Carboxy-4-methylthiazol-5(2H)-ylidene]ethyl phosphate; 2-(2-Carboxy-4-methylthiazol-5-yl)ethyl phosphate; 4-Amino-5-aminomethyl-2-methylpyrimidine; ADP-5-ethyl-4-methylthiazole-2-carboxylate

Name of this pathway: Thiamine metabolism - Corynebacterium epidermidicanis
KEGG pathway cei00730
Class: Metabolism > Metabolism of cofactors and vitamins

Related pathways:
* Glycolysis / Gluconeogenesis; Purine metabolism; Glycine, serine and threonine metabolism; Cysteine and methionine metabolism; Phenylalanine, tyrosine and tryptophan biosynthesis; Vitamin B6 metabolism
